Organism: Glycine max
Source: MapMan bin assignment (MapMan store resource 533)

Genes assigned to this bin (2):
- glyma.05g091900
- afr34300.1

MapMan bin: Protein biosynthesis > organelle machinery > mitochondrial ribosome biogenesis > large ribosomal subunit proteome > component uL5m
Identifier: 17.6.1.2.5
Parent bin: Protein biosynthesis > organelle machinery > mitochondrial ribosome biogenesis > large ribosomal subunit proteome
